# C5-Branched dibasic acid metabolism - Crossiella sp. CA-258035
KEGG pathway cros00660
Organism: Crossiella sp. CA-258035 (Prokaryotes > Bacteria > Actinomycetota > Crossiella)
Genes are placed on KEGG's reference pathway by orthology. The organism may not use every step.
Class: Metabolism > Carbohydrate metabolism

Isoleucine biosynthesis, pyruvate => 2-oxobutanoate (module M00535, partly present):
1. Pyruvate => (R)-2-Methylmalate. Reaction R07399. No gene is listed for this step.
2. (R)-2-Methylmalate <=> 2-Methylmaleate. (R)-2-Methylmalate <=> 2-Methylmaleate + H2O (R03896, EC 4.2.1.35). Catalysed by 3-isopropylmalate/(R)-2-methylmalate dehydratase large subunit: leuC (N8J89_34280); 3-isopropylmalate/(R)-2-methylmalate dehydratase small subunit: leuD (N8J89_34275).
3. 2-Methylmaleate <=> D-erythro-3-Methylmalate. 2-Methylmaleate + H2O <=> D-erythro-3-Methylmalate (R03898, EC 4.2.1.35). Catalysed by 3-isopropylmalate/(R)-2-methylmalate dehydratase large subunit: leuC; 3-isopropylmalate/(R)-2-methylmalate dehydratase small subunit: leuD.
4. D-erythro-3-Methylmalate <=> 2-Oxobutanoate. 2-Oxobutanoate + CO2 + NADH + H+ <=> D-erythro-3-Methylmalate + NAD+ (R00994, EC 1.1.1.85). Catalysed by 3-isopropylmalate dehydrogenase: N8J89_34355.

Further reactions:
- Pyruvate => (S)-2-Acetolactate. (S)-2-Acetolactate + CO2 <=> 2 Pyruvate (R00226, EC 2.2.1.6). Catalysed by acetolactate synthase I/II/III large subunit: N8J89_06370, N8J89_21570, N8J89_24140, N8J89_34410, N8J89_35965; acetolactate synthase I/III small subunit: ilvN (N8J89_34405).
- Itaconate <=> Itaconyl-CoA. ATP + Itaconate + CoA <=> ADP + Orthophosphate + Itaconyl-CoA (R02404, EC 6.2.1.5). Catalysed by succinyl-CoA synthetase alpha subunit: sucD (N8J89_14760), sucD (N8J89_37815); succinyl-CoA synthetase beta subunit: sucC (N8J89_14755), sucC (N8J89_37820).
- Itaconyl-CoA <=> Itaconate. Succinyl-CoA + Itaconate <=> Succinate + Itaconyl-CoA (R02407, EC 2.8.3.-). Catalysed by itaconate CoA-transferase: N8J89_06955.
- (S)-2-Methylmalate <=> (3S)-Citramalyl-CoA. Succinyl-CoA + (S)-2-Methylmalate <=> Succinate + (3S)-Citramalyl-CoA (R03154, EC 2.8.3.22). Catalysed by itaconate CoA-transferase: N8J89_06955.
